Organism: Chordeiles acutipennis. Proteins placed by automatic annotation (unreviewed entries).

Member: heparosan-N-sulfate-glucuronate 5-epimerase (EC 5.1.3.17). Genes: Glce (CHOACU_R10219, A0A7L0UPY9)
  [heparosan-N-sulfate](n) = [heparan-N-sulfate](n) [RHEA:20197]
Member: [heparan sulfate]-glucosamine N-sulfotransferase (EC 2.8.2.8). Genes: Ndst1 (CHOACU_R00170, A0A7L0TNX1)
  alpha-D-glucosaminyl-[heparan sulfate](n) + 3'-phosphoadenylyl sulfate = N-sulfo-alpha-D-glucosaminyl-[heparan sulfate](n) + adenosine 3',5'-bisphosphate + 2 H(+) [RHEA:21980]
Other members. Genes: Ndst2 (CHOACU_R13886, A0A7L0UBL6), Ndst4 (CHOACU_R08417, A0A7L0UIV2)

Pathway: heparin biosynthesis (glycan metabolism) in Chordeiles acutipennis.
